Organism: Teichococcus coralli. Proteins placed by automatic annotation (unreviewed entries).

Sub-pathway: UDP from UMP (UMPK route)
Step 1 of 1: UMP kinase (EC 2.7.4.22). Genes: pyrH (E0493_07605, A0A845B8Z2)
  UMP + ATP = UDP + ADP [RHEA:24400]

Sub-pathway: CTP from UDP
Step 2 of 2: CTP synthase (glutamine hydrolyzing) (EC 6.3.4.2). Genes: pyrG (E0493_07770, A0A845B9J2)
  UTP + L-glutamine + ATP + H2O = CTP + L-glutamate + ADP + phosphate + 2 H(+) [RHEA:26426]
  UTP + NH4(+) + ATP = CTP + ADP + phosphate + 2 H(+) [RHEA:16597]
  L-glutamine + H2O = L-glutamate + NH4(+) [RHEA:15889]

Pathway: CTP biosynthesis via de novo pathway (pyrimidine metabolism) in Teichococcus coralli.
